Ascorbate and aldarate metabolism - Cyanothece sp. PCC 7425
KEGG pathway cyn00053
Organism: Cyanothece sp. PCC 7425 (Prokaryotes > Bacteria > Cyanobacteriota > Cyanothece)
The steps and any description are KEGG's general ones. This genome's genes are matched to them by orthology.
Class: Metabolism > Carbohydrate metabolism

[UDP-GlcA/GalA biosynthesis, UDP-Glc => UDP-GlcA => UDP-GalA (module M00999, complete in this genome)]
Step 1: UDP-glucose => UDP-glucuronate. UDP-glucose + H2O + 2 NAD+ <=> UDP-glucuronate + 2 NADH + 2 H+ (R00286, EC 1.1.1.22). Catalysed by UDPglucose 6-dehydrogenase: Cyan7425_3290.
Step 2: UDP-glucuronate <=> UDP-D-galacturonate (R01385, EC 5.1.3.6). Catalysed by UDP-glucuronate 4-epimerase: Cyan7425_3805.

[Further reactions]
D-Galacturonate => D-Galactaro-1,5-lactone. D-Galacturonate + NAD+ <=> D-Galactaro-1,5-lactone + NADH + H+ (R10841, EC 1.1.1.203). Catalysed by uronate dehydrogenase: Cyan7425_2002.

[Modules complete in this genome]
UDP-GlcA/GalA biosynthesis, UDP-Glc => UDP-GlcA => UDP-GalA (M00999)
